A KEGG organism pathway
Organism: Aciduliprofundum boonei (Prokaryotes > Archaea > Thermoplasmatota > Aciduliprofundum)
Projected from a reference pathway through KEGG orthologs, so not all of it need apply to this organism.

## Reaction sequence 1 (genes listed for only part of it)
1) D-Galactose => alpha-D-Galactose. Reaction R10619. No gene is listed for this step.
2) alpha-D-Galactose => alpha-D-Galactose 1-phosphate. ATP + alpha-D-Galactose <=> ADP + alpha-D-Galactose 1-phosphate (R01092, EC 2.7.1.6). Catalysed by galactokinase: Aboo_0532.
3) alpha-D-Galactose 1-phosphate + UDP-glucose <=> UDP-alpha-D-galactose + D-Glucose 1-phosphate. Reaction R00955. No gene is listed for this step.
4) UDP-alpha-D-galactose <=> UDP-glucose. UDP-glucose <=> UDP-alpha-D-galactose (R00291, EC 5.1.3.2). Catalysed by UDP-glucose 4-epimerase: Aboo_0148, Aboo_0279.

## Further reactions
* D-Glucose 1-phosphate <=> alpha-D-Glucose 6-phosphate (R00959, EC 5.4.2.2). Catalysed by phosphomannomutase / phosphoglucomutase: Aboo_0187, Aboo_1538.

Name of this pathway: Galactose metabolism - Aciduliprofundum boonei
KEGG pathway abi00052
Class: Metabolism > Carbohydrate metabolism
